# Predicted complex ABHD11-ALDH4A1-COQ6-GATB and others
Organism: Homo sapiens
Complex Portal accession: CPX-13974

Components:
VWA8 (von Willebrand factor A domain-containing protein 8, UniProt A3KMH1)
GATC (Glutamyl-tRNA(Gln) amidotransferase subunit C, mitochondrial, UniProt O43716)
GATB (Glutamyl-tRNA(Gln) amidotransferase subunit B, mitochondrial, UniProt O75879)
ALDH4A1 (Delta-1-pyrroline-5-carboxylate dehydrogenase, mitochondrial, UniProt P30038)
TATDN1 (Deoxyribonuclease TATDN1, UniProt Q6P1N9)
GUF1 (Translation factor GUF1, mitochondrial, UniProt Q8N442)
ABHD11 (sn-1-specific diacylglycerol lipase ABHD11, UniProt Q8NFV4)
QRSL1 (Glutamyl-tRNA(Gln) amidotransferase subunit A, mitochondrial, UniProt Q9H0R6)
MRM2 (rRNA methyltransferase 2, mitochondrial, UniProt Q9UI43)
COQ6 (Ubiquinone biosynthesis monooxygenase COQ6, mitochondrial, UniProt Q9Y2Z9)

hu.MAP: huMAP3_10410.1
Evidence: machine learning method evidence used in automatic assertion (ECO:0008004)